Pyrimidine degradation in Martelella mediterranea DSM 17316 MACL11

Genome GCF_002043005.1 (Alphaproteobacteria); 7 of 7 orthologous groups present.

- SsuD, Pyrimidine monooxygenase RutA (COG2141; EC 1.14.99.46): Mame_RS03855 (WP_018065354.1, 385 aa), Mame_RS05620 (WP_018066103.1, 348 aa), Mame_RS06285 (WP_026173541.1, 340 aa), Mame_RS18270 (WP_018067409.1, 333 aa), Mame_RS18715 (WP_018066665.1, 356 aa), Mame_RS21920 (WP_018067013.1, 350 aa)
  (1) uracil + FMNH2 + NADH + O2 = (Z)-3-ureidoacrylate + FMN + NAD(+) + H2O + H(+). (2) thymine + FMNH2 + NADH + O2 = (Z)-2-methylureidoacrylate + FMN + NAD(+) + H2O + H(+)
- PncA, Ureidoacrylate amidohydrolase (COG1335; EC 3.5.1.110): Mame_RS02695 (WP_018066264.1, 193 aa), Mame_RS11460 (WP_018063791.1, 198 aa), Mame_RS14310 (WP_018063165.1, 261 aa), Mame_RS20215 (WP_018066729.1, 208 aa), Mame_RS22465 (WP_210162302.1, 252 aa), Mame_RS25535 (WP_018065867.1, 207 aa)
  (1) (Z)-3-ureidoacrylate + H2O + H(+) = (Z)-3-aminoacrylate + NH4(+) + CO2. (2) (Z)-2-methylureidoacrylate + H2O + H(+) = (Z)-2-methylaminoacrylate + NH4(+) + CO2
- RidA, Enamine deaminase RidA (COG0251; EC 3.5.99.10): Mame_RS00205 (WP_018063524.1, 124 aa), Mame_RS01005 (WP_018063365.1, 137 aa), Mame_RS03005 (WP_026173622.1, 128 aa), Mame_RS03375 (WP_026173635.1, 139 aa), Mame_RS05290 (WP_018064788.1, 122 aa), Mame_RS07115 (WP_018065029.1, 129 aa), Mame_RS08360 (WP_235726847.1, 174 aa), Mame_RS12700 (WP_026173854.1, 114 aa), Mame_RS15955 (WP_018064173.1, 155 aa), Mame_RS23885 (WP_018064076.1, 141 aa), Mame_RS24320 (WP_018066828.1, 133 aa), Mame_RS25925 (WP_018067058.1, 148 aa)
  (1) 2-iminobutanoate + H2O = 2-oxobutanoate + NH4(+). (2) 2-iminopropanoate + H2O = pyruvate + NH4(+)
- NfnB, Malonic semialdehyde reductase (COG0778; EC 1.1.1.298): Mame_RS07210 (WP_018065049.1, 197 aa), Mame_RS17390 (WP_018066354.1, 194 aa)
  3-hydroxypropanoate + NADP(+) = 3-oxopropanoate + NADPH + H(+)
- YdfG, 3-hydroxy acid dehydrogenase (COG4221; 1.1.1.298;EC 1.1.1.381): Mame_RS08670 (WP_018067512.1, 258 aa), Mame_RS09565 (WP_018062895.1, 243 aa), Mame_RS11380 (WP_018063807.1, 275 aa), Mame_RS11450 (WP_018063793.1, 282 aa), Mame_RS23865 (WP_018064072.1, 238 aa), Mame_RS24295 (WP_018066823.1, 244 aa)
  3-hydroxypropanoate + NADP(+) = 3-oxopropanoate + NADPH + H(+); L-allo-threonine + NADP(+) = aminoacetone + CO2 + NADPH
- RutF, NADH-flavin reductase (COG1853; EC 1.5.1.42): Mame_RS00940 (WP_018063378.1, 201 aa), Mame_RS01805 (WP_018064642.1, 186 aa), Mame_RS02120 (WP_018064578.1, 209 aa), Mame_RS03865 (WP_026173568.1, 174 aa), Mame_RS17290 (WP_026173751.1, 164 aa), Mame_RS17385 (WP_018066355.1, 202 aa), Mame_RS18720 (WP_018066664.1, 268 aa), Mame_RS20810 (WP_018064490.1, 167 aa)
  FMNH2 + NAD(+) = FMN + NADH + 2 H(+)
- UraA, Xanthine/uracil permease (COG2233): Mame_RS13505 (WP_018063005.1, 449 aa)
